Carbon fixation pathways in prokaryotes - Flavobacterium magnum
KEGG pathway fmg00720
Organism: Flavobacterium magnum (Prokaryotes > Bacteria > Bacteroidota > Flavobacterium)
Derived from the reference map by orthology, which does not show that the pathway is active here.
Only part of this genome's gene assignments is listed here.
Class: Metabolism > Energy metabolism

Reductive citrate cycle (Arnon-Buchanan cycle) (module M00173, partly present)
Step 1: Acetyl-CoA => Pyruvate. Reaction R01196 or R10866.
Step 2: Pyruvate => Phosphoenolpyruvate. Reaction R00199 or R00206.
Step 3: Phosphoenolpyruvate => Oxaloacetate. Orthophosphate + Oxaloacetate <=> H2O + Phosphoenolpyruvate + CO2 (R00345, EC 4.1.1.31). Catalysed by phosphoenolpyruvate carboxylase: HYN48_12690.
Step 4: Oxaloacetate => (S)-Malate. (S)-Malate + NAD+ <=> Oxaloacetate + NADH + H+ (R00342, EC 1.1.1.37). Catalysed by malate dehydrogenase: HYN48_14525.
Step 5: (S)-Malate <=> Fumarate. (S)-Malate <=> Fumarate + H2O (R01082, EC 4.2.1.2). Catalysed by fumarate hydratase, class II: fumC (HYN48_11155).
Step 6: Fumarate <=> Succinate. Quinone + Succinate <=> Hydroquinone + Fumarate (R02164, EC 1.3.5.1). Catalysed by succinate dehydrogenase flavoprotein subunit: HYN48_04170; succinate dehydrogenase iron-sulfur subunit: HYN48_04155; succinate dehydrogenase cytochrome b subunit: HYN48_04175.
Step 7: Succinate => Succinyl-CoA. ATP + Succinate + CoA <=> ADP + Orthophosphate + Succinyl-CoA (R00405, EC 6.2.1.5). Catalysed by succinyl-CoA synthetase alpha subunit: HYN48_10915; succinyl-CoA synthetase beta subunit: HYN48_09100.
Step 8: Succinyl-CoA => 2-Oxoglutarate. Reaction R01197.
Step 9: 2-Oxoglutarate => Isocitrate. Isocitrate + NADP+ <=> 2-Oxoglutarate + CO2 + NADPH + H+ (R00267, EC 1.1.1.42). Catalysed by isocitrate dehydrogenase: HYN48_09170.
Step 10: Isocitrate => cis-Aconitate. Isocitrate <=> cis-Aconitate + H2O (R01900, EC 4.2.1.3). Catalysed by aconitate hydratase: HYN48_00090.
Step 11: cis-Aconitate => Citrate. Citrate <=> cis-Aconitate + H2O (R01325, EC 4.2.1.3). Catalysed by aconitate hydratase: HYN48_00090.
Step 12: Citrate => (3S)-Citryl-CoA. Reaction R01322.
Step 13: (3S)-Citryl-CoA => Oxaloacetate + Acetyl-CoA. Reaction R00354.

Further reactions
Acetyl-CoA => Malonyl-CoA. ATP + Acetyl-CoA + HCO3- <=> ADP + Orthophosphate + Malonyl-CoA (R00742, EC 6.4.1.2). Catalysed by acetyl-CoA carboxylase, biotin carboxylase subunit: accC (HYN48_04000); acetyl-CoA carboxylase carboxyl transferase subunit alpha: HYN48_08170; acetyl-CoA carboxylase carboxyl transferase subunit beta: accD (HYN48_05755); acetyl-CoA carboxylase biotin carboxyl carrier protein: HYN48_03995.
(S)-Methylmalonyl-CoA => (R)-Methylmalonyl-CoA. (R)-Methylmalonyl-CoA <=> (S)-Methylmalonyl-CoA (R02765, EC 5.1.99.1). Catalysed by methylmalonyl-CoA/ethylmalonyl-CoA epimerase: mce (HYN48_03930).
(R)-Methylmalonyl-CoA <=> Succinyl-CoA (R00833, EC 5.4.99.2). Catalysed by methylmalonyl-CoA mutase: HYN48_07685, HYN48_07695.
Acetoacetyl-CoA => Acetyl-CoA. 2 Acetyl-CoA <=> CoA + Acetoacetyl-CoA (R00238, EC 2.3.1.9). Catalysed by acetyl-CoA C-acetyltransferase: HYN48_11565.
5,10-Methylenetetrahydrofolate => 5-Methyltetrahydrofolate. 5-Methyltetrahydrofolate + NAD+ <=> 5,10-Methylenetetrahydrofolate + NADH + H+ (R07168, EC 1.5.1.54). Catalysed by methylenetetrahydrofolate reductase (NADH): metF (HYN48_05815).
Acetate => Acetyl-CoA. ATP + Acetate + CoA <=> AMP + Diphosphate + Acetyl-CoA (R00235, EC 6.2.1.1). Catalysed by acetyl-CoA synthetase: acs (HYN48_11295).
